Organism: Salvia bowleyana
Source: MapMan bin assignment (PLAZA 5.0)

Genes assigned to this bin (6):
SalBow8G0948, SalBow5G5661, SalBow5G2120, SalBow8G3037, SalBow8G1683, SalBow5G0756

MapMan bin: RNA biosynthesis > transcriptional regulation > transcription factor (BZR)
Identifier: 15.5.37
Parent bin: RNA biosynthesis > transcriptional regulation
